A KEGG organism pathway
Organism: Berryella intestinalis (Prokaryotes > Bacteria > Actinomycetota > Berryella)
Projected from a reference pathway through KEGG orthologs, so not all of it need apply to this organism.
Only part of this genome's gene assignments is listed here.

Reaction sequence 1 (genes listed for only part of it):
1) Pyruvate => (R)-2-Methylmalate. Reaction R07399.
2) (R)-2-Methylmalate <=> 2-Methylmaleate. (R)-2-Methylmalate <=> 2-Methylmaleate + H2O (R03896, EC 4.2.1.35). Catalysed by 3-isopropylmalate/(R)-2-methylmalate dehydratase large subunit: JI75_07535; 3-isopropylmalate/(R)-2-methylmalate dehydratase small subunit: leuD (JI75_07530).
3) 2-Methylmaleate <=> D-erythro-3-Methylmalate. 2-Methylmaleate + H2O <=> D-erythro-3-Methylmalate (R03898, EC 4.2.1.35). Catalysed by 3-isopropylmalate/(R)-2-methylmalate dehydratase large subunit: JI75_07535; 3-isopropylmalate/(R)-2-methylmalate dehydratase small subunit: leuD.
4) D-erythro-3-Methylmalate <=> 2-Oxobutanoate. 2-Oxobutanoate + CO2 + NADH + H+ <=> D-erythro-3-Methylmalate + NAD+ (R00994, EC 1.1.1.85). Catalysed by 3-isopropylmalate dehydrogenase: JI75_07525.

Further reactions:
* Pyruvate => (S)-2-Acetolactate. (S)-2-Acetolactate + CO2 <=> 2 Pyruvate (R00226, EC 2.2.1.6). Catalysed by acetolactate synthase I/II/III large subunit: JI75_04225; acetolactate synthase I/III small subunit: JI75_04220.

Name of this pathway: C5-Branched dibasic acid metabolism - Berryella intestinalis
KEGG pathway cbac00660
Class: Metabolism > Carbohydrate metabolism
